Phosphonate and phosphinate metabolism - Rhagoletis zephyria (snowberry fruit fly)
KEGG pathway rze00440
Organism: Rhagoletis zephyria (snowberry fruit fly) (Eukaryotes > Animals > Insects > Diptera)
The steps and any description are KEGG's general ones. This genome's genes are matched to them by orthology.
Class: Metabolism > Metabolism of other amino acids

Natural products containing carbon-phosphorous bonds, so-called C-P compounds, are derivatives of phosphonate and phosphinate with substitution of alkyl group for hydrogen of phosphorus-hydrogen bonds. C-P compounds have been found in many organisms, but only protists and bacteria, mostly Actinobacteria, have biosynthetic capacity. A common reaction in the biosynthetic pathway is C-P bond forming reaction from phosphoenolpyruvate (PEP) to phosphonopyruvate (PnPy) catalyzed by PEP phosphomutase. 2-Aminoethylphosphonate (AEP) is the most abundant C-P compound in the natural world. AEP derivatives include phosphonoprotein, phosphonoglycan, and phosphonolipid. Other known C-P compounds are bioactive substances used in medicine (antibiotics) and agriculture (herbicide) such as fosfomycin, FR-33289, rhizocticin, and bialaphos.

Reactions:
  2-Aminoethylphosphonate => CMP-2-aminoethylphosphonate. CTP + 2-Aminoethylphosphonate <=> Diphosphate + CMP-2-aminoethylphosphonate (R04247, EC 2.7.7.14). Catalysed by ethanolamine-phosphate cytidylyltransferase: Pect (108371585), 108354581.
  CMP-2-aminoethylphosphonate => Diacylglyceryl-2-aminoethylphosphonate. CMP-2-aminoethylphosphonate + 1,2-Diacyl-sn-glycerol <=> CMP + Diacylglyceryl-2-aminoethylphosphonate (R04920, EC 2.7.8.1). Catalysed by ethanolaminephosphotransferase: 108377463, bbc (108360575), 108371537, 108358103.
  N-Trimethyl-2-aminoethylphosphonate => CMP-N-trimethyl-2-aminoethylphosphonate. CTP + N-Trimethyl-2-aminoethylphosphonate <=> Diphosphate + CMP-N-trimethyl-2-aminoethylphosphonate (R02590, EC 2.7.7.15). Catalysed by choline-phosphate cytidylyltransferase: 108371230, Pcyt1 (108372104).
